Organism: Monilinia fructigena. Proteins placed by automatic annotation (unreviewed entries).

Member: sulfate adenylyltransferase (EC 2.7.7.4); adenylyl-sulfate kinase (EC 2.7.1.25). Genes: MET3 (DID88_007010, A0A395JC08)
  sulfate + ATP + H(+) = adenosine 5'-phosphosulfate + diphosphate [RHEA:18133]
  adenosine 5'-phosphosulfate + ATP = 3'-phosphoadenylyl sulfate + ADP + H(+) [RHEA:24152]

Pathway: sulfate assimilation (sulfur metabolism) in Monilinia fructigena.
